# Exopolysaccharide biosynthesis - Burkholderia sola
KEGG pathway bsoa00543
Organism: Burkholderia sola (Prokaryotes > Bacteria > Betaproteobacteria > Burkholderia)
Genes are placed on KEGG's reference pathway by orthology. The organism may not use every step.
Only part of this genome's gene assignments is listed here.
Class: Metabolism > Glycan biosynthesis and metabolism

Genes
- cysE (ACVQKU_10900): serine O-acetyltransferase [K00640; EC 2.3.1.30]
- epsC (ACVQKU_19200): serine O-acetyltransferase [K00640; EC 2.3.1.30]
